Aminoacyl-tRNA biosynthesis - Breviolum minutum Mf 1.05b.01 (Symbiodinium minutum Mf 1.05b.01)
KEGG pathway smin00970
Organism: Breviolum minutum Mf 1.05b.01 (Symbiodinium minutum Mf 1.05b.01) (Eukaryotes > Eukaryota > Sar > Alveolata)
Projected from a reference pathway through KEGG orthologs, so not all of it need apply to this organism.
Class: Genetic Information Processing > Translation

## Reactions
  L-Tyrosine => L-Tyrosyl-tRNA(Tyr). ATP + L-Tyrosine + tRNA(Tyr) <=> AMP + Diphosphate + L-Tyrosyl-tRNA(Tyr) (R02918, EC 6.1.1.1). Catalysed by tyrosyl-tRNA synthetase: symbB.v1.2.032025.t1 (v1.2.032025.t1), symbB.v1.2.008277.t1 (v1.2.008277.t1).
  L-Alanine => L-Alanyl-tRNA. ATP + L-Alanine + tRNA(Ala) <=> AMP + Diphosphate + L-Alanyl-tRNA (R03038, EC 6.1.1.7). Catalysed by alanyl-tRNA synthetase: symbB.v1.2.004810.t1 (v1.2.004810.t1), symbB.v1.2.011750.t3 (v1.2.011750.t3).
  L-Arginine => L-Arginyl-tRNA(Arg). ATP + L-Arginine + tRNA(Arg) <=> AMP + Diphosphate + L-Arginyl-tRNA(Arg) (R03646, EC 6.1.1.19). Catalysed by arginyl-tRNA synthetase: symbB.v1.2.023740.t1 (v1.2.023740.t1), symbB.v1.2.038134.t1 (v1.2.038134.t1).
  L-Asparagine => L-Asparaginyl-tRNA(Asn). ATP + L-Asparagine + tRNA(Asn) <=> AMP + Diphosphate + L-Asparaginyl-tRNA(Asn) (R03648, EC 6.1.1.22). Catalysed by asparaginyl-tRNA synthetase: symbB.v1.2.027500.t1 (v1.2.027500.t1), symbB.v1.2.003795.t1 (v1.2.003795.t1), symbB.v1.2.003795.t2 (v1.2.003795.t2).
  L-Cysteine => L-Cysteinyl-tRNA(Cys). ATP + L-Cysteine + tRNA(Cys) <=> AMP + Diphosphate + L-Cysteinyl-tRNA(Cys) (R03650, EC 6.1.1.16). Catalysed by cysteinyl-tRNA synthetase: symbB.v1.2.001669.t1 (v1.2.001669.t1), symbB.v1.2.001670.t2 (v1.2.001670.t2).
  Glycine => Glycyl-tRNA(Gly). ATP + Glycine + tRNA(Gly) <=> AMP + Diphosphate + Glycyl-tRNA(Gly) (R03654, EC 6.1.1.14). Catalysed by glycyl-tRNA synthetase: symbB.v1.2.008518.t1 (v1.2.008518.t1), symbB.v1.2.008518.t2 (v1.2.008518.t2), symbB.v1.2.014438.t1 (v1.2.014438.t1).
  L-Histidine => L-Histidyl-tRNA(His). ATP + L-Histidine + tRNA(His) <=> AMP + Diphosphate + L-Histidyl-tRNA(His) (R03655, EC 6.1.1.21). Catalysed by histidyl-tRNA synthetase: symbB.v1.2.037866.t1 (v1.2.037866.t1), symbB.v1.2.006416.t1 (v1.2.006416.t1).
  L-Isoleucine => L-Isoleucyl-tRNA(Ile). ATP + L-Isoleucine + tRNA(Ile) <=> AMP + Diphosphate + L-Isoleucyl-tRNA(Ile) (R03656, EC 6.1.1.5). Catalysed by isoleucyl-tRNA synthetase: symbB.v1.2.024720.t1 (v1.2.024720.t1), symbB.v1.2.024720.t2 (v1.2.024720.t2).
  L-Leucine => L-Leucyl-tRNA. ATP + L-Leucine + tRNA(Leu) <=> AMP + Diphosphate + L-Leucyl-tRNA (R03657, EC 6.1.1.4). Catalysed by leucyl-tRNA synthetase: symbB.v1.2.029227.t1 (v1.2.029227.t1), symbB.v1.2.024726.t1 (v1.2.024726.t1), symbB.v1.2.016893.t1 (v1.2.016893.t1).
  L-Lysine => L-Lysyl-tRNA. ATP + L-Lysine + tRNA(Lys) <=> AMP + Diphosphate + L-Lysyl-tRNA (R03658, EC 6.1.1.6). Catalysed by lysyl-tRNA synthetase, class II: symbB.v1.2.033350.t1 (v1.2.033350.t1), symbB.v1.2.032612.t1 (v1.2.032612.t1).
  L-Methionine => L-Methionyl-tRNA. ATP + L-Methionine + tRNA(Met) <=> AMP + Diphosphate + L-Methionyl-tRNA (R03659, EC 6.1.1.10). Catalysed by methionyl-tRNA synthetase: symbB.v1.2.024125.t1 (v1.2.024125.t1), symbB.v1.2.020359.t1 (v1.2.020359.t1).
  L-Methionyl-tRNA + 10-Formyltetrahydrofolate <=> Tetrahydrofolate + N-Formylmethionyl-tRNA (R03940, EC 2.1.2.9). Catalysed by methionyl-tRNA formyltransferase: symbB.v1.2.003098.t1 (v1.2.003098.t1), symbB.v1.2.004520.t1 (v1.2.004520.t1).
  L-Phenylalanine => L-Phenylalanyl-tRNA(Phe). ATP + L-Phenylalanine + tRNA(Phe) <=> AMP + Diphosphate + L-Phenylalanyl-tRNA(Phe) (R03660, EC 6.1.1.20). Catalysed by phenylalanyl-tRNA synthetase alpha chain: symbB.v1.2.023731.t1 (v1.2.023731.t1); phenylalanyl-tRNA synthetase beta chain: symbB.v1.2.015098.t1 (v1.2.015098.t1).
  L-Proline => L-Prolyl-tRNA(Pro). ATP + L-Proline + tRNA(Pro) <=> AMP + Diphosphate + L-Prolyl-tRNA(Pro) (R03661, EC 6.1.1.15). Catalysed by prolyl-tRNA synthetase: symbB.v1.2.023659.t1 (v1.2.023659.t1), symbB.v1.2.023659.t2 (v1.2.023659.t2), symbB.v1.2.021832.t1 (v1.2.021832.t1), symbB.v1.2.021832.t2 (v1.2.021832.t2), symbB.v1.2.021564.t1 (v1.2.021564.t1), symbB.v1.2.021565.t1 (v1.2.021565.t1).
  L-Serine => L-Seryl-tRNA(Ser). ATP + L-Serine + tRNA(Ser) <=> AMP + Diphosphate + L-Seryl-tRNA(Ser) (R03662, EC 6.1.1.11). Catalysed by seryl-tRNA synthetase: symbB.v1.2.025104.t1 (v1.2.025104.t1), symbB.v1.2.010178.t1 (v1.2.010178.t1), symbB.v1.2.019213.t1 (v1.2.019213.t1).
  L-Threonine => L-Threonyl-tRNA(Thr). ATP + L-Threonine + tRNA(Thr) <=> AMP + Diphosphate + L-Threonyl-tRNA(Thr) (R03663, EC 6.1.1.3). Catalysed by threonyl-tRNA synthetase: symbB.v1.2.004343.t1 (v1.2.004343.t1), symbB.v1.2.018655.t1 (v1.2.018655.t1).
  L-Tryptophan => L-Tryptophanyl-tRNA(Trp). ATP + L-Tryptophan + tRNA(Trp) <=> AMP + Diphosphate + L-Tryptophanyl-tRNA(Trp) (R03664, EC 6.1.1.2). Catalysed by tryptophanyl-tRNA synthetase: symbB.v1.2.007539.t1 (v1.2.007539.t1), symbB.v1.2.016596.t1 (v1.2.016596.t1).
  L-Valine => L-Valyl-tRNA(Val). ATP + L-Valine + tRNA(Val) <=> AMP + Diphosphate + L-Valyl-tRNA(Val) (R03665, EC 6.1.1.9). Catalysed by valyl-tRNA synthetase: symbB.v1.2.001881.t1 (v1.2.001881.t1), symbB.v1.2.003227.t1 (v1.2.003227.t1).
  L-Aspartate => L-Aspartyl-tRNA(Asp). tRNA(Asp) + L-Aspartate + ATP <=> L-Aspartyl-tRNA(Asp) + Diphosphate + AMP (R05577, EC 6.1.1.12). Catalysed by aspartyl-tRNA synthetase: symbB.v1.2.032015.t1 (v1.2.032015.t1), symbB.v1.2.004348.t1 (v1.2.004348.t1).
  L-Glutamate => L-Glutamyl-tRNA(Glu). tRNA(Glu) + L-Glutamate + ATP <=> L-Glutamyl-tRNA(Glu) + Diphosphate + AMP (R05578, EC 6.1.1.17). Catalysed by glutamyl-tRNA synthetase: symbB.v1.2.008594.t1 (v1.2.008594.t1), symbB.v1.2.024338.t1 (v1.2.024338.t1).
  L-Serine => L-Seryl-tRNA(Sec). ATP + L-Serine + tRNA(Sec) <=> AMP + Diphosphate + L-Seryl-tRNA(Sec) (R08218, EC 6.1.1.11). Catalysed by seryl-tRNA synthetase: symbB.v1.2.025104.t1, symbB.v1.2.010178.t1, symbB.v1.2.019213.t1.
  O-Phosphoseryl-tRNA(Sec) => L-Selenocysteinyl-tRNA(Sec). O-Phosphoseryl-tRNA(Sec) + Selenophosphoric acid + H2O <=> L-Selenocysteinyl-tRNA(Sec) + 2 Orthophosphate (R08224, EC 2.9.1.2). Catalysed by O-phospho-L-seryl-tRNASec:L-selenocysteinyl-tRNA synthase: symbB.v1.2.006611.t1 (v1.2.006611.t1).
